EMBL GEMs Bavariicoccus seileri DSM 19936: Nucleotide Salvage Pathway
Organism: Bavariicoccus seileri DSM 19936
82 reactions and 36 genes.
The model file names no subsystems; reactions are grouped by the subsystem or pathway that their identifiers have in BiGG, VMH, KEGG or MetaCyc, so a group may be only a fragment of its pathway.

1. 2',3'-cyclic-nucleotide phosphodiesterase (UMP) (periplasm) (23PDE2pp), EC 3.1.4.16
   2',3'-Cyclic UMP + H2O → 3'-UMP + H+  (periplasm)
   Genes: WP_022796864.1

2. 3'-nucleotidase (UMP) (periplasm) (3NTD2pp), EC 3.1.3.6
   3'-UMP + H2O → Phosphate + Uridine  (periplasm)
   Genes: WP_022796864.1

3. 2',3'-cyclic-nucleotide phosphodiesterase (CMP) (periplasm) (23PDE4pp), EC 3.1.4.16
   2',3'-Cyclic CMP + H2O → 3'-cmp + H+  (periplasm)
   Genes: WP_022796864.1

4. 3'-nucleotidase (CMP) (periplasm) (3NTD4pp), EC 3.1.3.6
   3'-cmp + H2O → Cytidine + Phosphate  (periplasm)
   Genes: WP_022796864.1

5. 2',3'-cyclic-nucleotide phosphodiesterase (AMP) (periplasm) (23PDE7pp), EC 3.1.4.16
   2',3'-Cyclic AMP + H2O → 3'-AMP + H+  (periplasm)
   Genes: WP_022796864.1

6. 3'-nucleotidase (AMP) (periplasm) (3NTD7pp), EC 3.1.3.6
   3'-AMP + H2O → Adenosine + Phosphate  (periplasm)
   Genes: WP_022796864.1

7. 2',3'-cyclic-nucleotide phosphodiesterase (GMP) (periplasm) (23PDE9pp), EC 3.1.4.16
   2',3'-Cyclic GMP + H2O → 3'-GMP + H+  (periplasm)
   Genes: WP_022796864.1

8. 3'-nucleotidase (GMP) (periplasm) (3NTD9pp), EC 3.1.3.6
   3'-GMP + H2O → Guanosine + Phosphate  (periplasm)
   Genes: WP_022796864.1

9. Adenosine deaminase (ADA), EC 3.5.4.4
   Adenosine + H+ + H2O → Inosine + Ammonium  (cytosol)
   Genes: WP_022796537.1

10. Purine-nucleoside phosphorylase (Inosine) (PUNP5), EC 2.4.2.15
   Inosine + Phosphate ⇌ Hypoxanthine + Alpha-D-Ribose 1-phosphate  (cytosol)
   Genes: WP_022795593.1 or WP_022796260.1

11. Hypoxanthine phosphoribosyltransferase (Hypoxanthine) (HXPRT), EC 2.4.2.8
   Hypoxanthine + 5-Phospho-alpha-D-ribose 1-diphosphate → IMP + Diphosphate  (cytosol)
   Genes: WP_022795933.1

12. Purine-nucleoside phosphorylase (Deoxyinosine) (PUNP6), EC 2.4.2.4
   Deoxyinosine + Phosphate ⇌ 2-Deoxy-D-ribose 1-phosphate + Hypoxanthine  (cytosol)
   Genes: WP_022795593.1 or WP_022796260.1

13. Deoxyuridine phosphorylase (DURIPP), EC 2.4.2.4
   Deoxyuridine + Phosphate ⇌ 2-Deoxy-D-ribose 1-phosphate + Uracil  (cytosol)
   Genes: WP_022795593.1 or WP_022796088.1

14. Purine-nucleoside phosphorylase (Deoxyadenosine) (PUNP2), EC 2.4.2.1
   Deoxyadenosine + Phosphate ⇌ 2-Deoxy-D-ribose 1-phosphate + Adenine  (cytosol)
   Genes: WP_022795593.1 or WP_022796260.1

15. Purine-nucleoside phosphorylase (Deoxyguanosine) (PUNP4), EC 2.4.2.4
   Deoxyguanosine + Phosphate ⇌ 2-Deoxy-D-ribose 1-phosphate + Guanine  (cytosol)
   Genes: WP_022795593.1 or WP_022796260.1

16. Thymidine phosphorylase (TMDPP), EC 2.4.2.4
   Phosphate + Thymidine ⇌ 2-Deoxy-D-ribose 1-phosphate + Thymine  (cytosol)
   Genes: WP_022796088.1

17. Guanine phosphoribosyltransferase (GUAPRT), EC 2.4.2.8
   Guanine + 5-Phospho-alpha-D-ribose 1-diphosphate → GMP + Diphosphate  (cytosol)
   Genes: WP_022795933.1 or WP_022796461.1

18. Guanylate kinase (GMP:ATP) (GK1), EC 2.7.4.8
   ATP + GMP ⇌ ADP + GDP  (cytosol)
   Genes: WP_022796015.1

19. Purine-nucleoside phosphorylase (Guanosine) (PUNP3), EC 2.4.2.15
   Guanosine + Phosphate ⇌ Guanine + Alpha-D-Ribose 1-phosphate  (cytosol)
   Genes: WP_022795593.1 or WP_022796260.1

20. Purine-nucleoside phosphorylase (Adenosine) (PUNP1), EC 2.4.2.1
   Adenosine + Phosphate ⇌ Adenine + Alpha-D-Ribose 1-phosphate  (cytosol)
   Genes: WP_022795593.1 or WP_022796260.1

21. Adenine phosphoribosyltransferase (ADPT), EC 2.4.2.8
   Adenine + 5-Phospho-alpha-D-ribose 1-diphosphate → AMP + Diphosphate  (cytosol)
   Genes: WP_022795944.1 or WP_022796461.1

22. Purine-nucleoside phosphorylase (Xanthosine) (PUNP7), EC 2.4.2.1
   Phosphate + Xanthosine ⇌ Alpha-D-Ribose 1-phosphate + Xanthine  (cytosol)
   Genes: WP_022795593.1 or WP_022796260.1

23. Pyrimidine-nucleoside phosphorylase (uracil) (PYNP2r), EC 2.4.2.3
   Phosphate + Uridine ⇌ Alpha-D-Ribose 1-phosphate + Uracil  (cytosol)
   Genes: WP_022796088.1

24. Uracil phosphoribosyltransferase (UPPRT), EC 2.4.2.9
   5-Phospho-alpha-D-ribose 1-diphosphate + Uracil → Diphosphate + UMP  (cytosol)
   Genes: WP_022795867.1 or WP_022796431.1

25. 5'-nucleotidase (UMP) (NTD2), EC 3.1.3.5
   H2O + UMP → Phosphate + Uridine  (cytosol)
   Genes: WP_084684534.1

26. Uridine kinase  ATPUridine (URIK1), EC 2.7.1.48
   ATP + Uridine → ADP + H+ + UMP  (cytosol)
   Genes: WP_022796693.1

27. UMP kinase (UMPK), EC 2.7.4.4
   ATP + UMP ⇌ ADP + UDP  (cytosol)
   Genes: WP_022796450.1 or WP_026501524.1

28. Uridine kinase (GTP:Uridine) (URIK2), EC 2.7.1.48
   GTP + Uridine → GDP + H+ + UMP  (cytosol)
   Genes: WP_022796693.1

29. Xanthine phosphoribosyltransferase (XPPT), EC 2.4.2.8
   5-Phospho-alpha-D-ribose 1-diphosphate + Xanthine → Diphosphate + Xanthosine 5'-phosphate  (cytosol)
   Genes: WP_022795944.1 or WP_022796940.1

30. Adenylate kinase (ADK1), EC 2.7.4.3
   AMP + ATP ⇌ 2 ADP  (cytosol)
   Genes: WP_022796210.1

31. Adenylate cyclase (ADNCYC), EC 4.6.1.1
   ATP → CAMP + Diphosphate  (cytosol)

32. 3',5'-cyclic-nucleotide phosphodiesterase (PDE1), EC 3.1.4.53
   CAMP + H2O → AMP + H+  (cytosol)
   Genes: WP_022797015.1

33. Adenosine kinase (ADNK1), EC 2.7.1.74
   Adenosine + ATP → ADP + AMP + H+  (cytosol)
   Genes: WP_022796913.1

34. ATP amine hydrolysis (spontaneous) (ATPHs), EC 3.5.4.18
   ATP + H+ + H2O → ITP + Ammonium  (cytosol)
   Genes: none (spontaneous)

35. Nucleoside-triphosphatase (ITP) (NTP10), EC 3.6.1.5
   H2O + ITP → H+ + IDP + Phosphate  (cytosol)
   Genes: WP_022796022.1

36. Nucleoside triphosphate pyrophosphorylase (itp) (NTPP9), EC 3.6.1.8
   H2O + ITP → H+ + IMP + Diphosphate  (cytosol)
   Genes: WP_084684593.1

37. CMP nucleosidase (CMPN), EC 3.2.2.10
   CMP + H2O → Cytosine + Alpha-D-Ribose 5-phosphate  (cytosol)

38. Cytosine deaminase (CSND), EC 3.5.4.1
   Cytosine + H+ + H2O → Ammonium + Uracil  (cytosol)
   Genes: WP_022797205.1

39. Cytidine deaminase (CYTD), EC 3.5.4.5
   Cytidine + H+ + H2O → Ammonium + Uridine  (cytosol)
   Genes: WP_022796443.1

40. ATP:cytidine 5'-phosphotransferase (CYTDK1), EC 2.7.1.48
   ATP + Cytidine → ADP + CMP + H+  (cytosol)
   Genes: WP_022796693.1

41. Cytidine kinase (GTP) (CYTDK2), EC 2.7.1.48
   Cytidine + GTP → CMP + GDP + H+  (cytosol)
   Genes: WP_022796693.1

42. Cytidylate kinase (CMP) (CYTK1), EC 2.7.4.25
   ATP + CMP ⇌ ADP + CDP  (cytosol)
   Genes: WP_026501524.1

43. Nucleoside-diphosphate kinase (ATP:CDP) (NDPK3), EC 2.7.4.6
   ATP + CDP ⇌ ADP + CTP  (cytosol)
   Genes: WP_022796933.1

44. Nucleoside-triphosphatase (CTP) (NTP5), EC 3.6.1.5
   CTP + H2O → CDP + H+ + Phosphate  (cytosol)
   Genes: WP_022796022.1

45. Ribonucleoside-diphosphate reductase (CDP) (RNDR3), EC 1.17.4.1
   CDP + Reduced thioredoxin → DCDP + H2O + Oxidized thioredoxin  (cytosol)
   Genes: WP_022797098.1 or (WP_022795683.1 and WP_022795684.1)

46. Cytidylate kinase (dCMP) (CYTK2), EC 2.7.4.25
   ATP + DCMP ⇌ ADP + DCDP  (cytosol)
   Genes: WP_026501524.1

47. Nucleoside-diphosphate kinase (ATP:dCDP) (NDPK7), EC 2.7.4.6
   ATP + DCDP ⇌ ADP + DCTP  (cytosol)
   Genes: WP_022796933.1

48. Ribonucleoside triphosphate reductase  CTP (RNTR3), EC 1.17.4.2
   CTP + Reduced thioredoxin → DCTP + H2O + Oxidized thioredoxin  (cytosol)
   Genes: WP_022796336.1

49. Deoxyadenylate kinase (DADK), EC 2.7.4.3
   ATP + DAMP ⇌ ADP + DADP  (cytosol)
   Genes: WP_022795889.1 or WP_022796210.1

50. Nucleoside-diphosphate kinase (ATP:dADP) (NDPK8), EC 2.7.4.6
   ATP + DADP ⇌ ADP + DATP  (cytosol)
   Genes: WP_022796933.1

51. DATP amine hydrolysis (spontaneous) (DATPHs)
   DATP + H+ + H2O → DITP + Ammonium  (cytosol)
   Genes: none (spontaneous)

52. Nucleoside triphosphate pyrophosphorylase (ditp) (NTPP10), EC 3.6.1.66
   DITP + H2O → DIMP + H+ + Diphosphate  (cytosol)
   Genes: WP_084684593.1

53. 5'-nucleotidase (dIMP) (NTD12)
   DIMP + H2O → Deoxyinosine + Phosphate  (cytosol)
   Genes: WP_022795333.1

54. Deoxyguanylate kinase (dGMP:ATP) (DGK1), EC 2.7.4.8
   ATP + DGMP ⇌ ADP + DGDP  (cytosol)
   Genes: WP_022796015.1

55. Nucleoside-diphosphate kinase (ATP:dGDP) (NDPK5), EC 2.7.4.6
   ATP + DGDP ⇌ ADP + DGTP  (cytosol)
   Genes: WP_022796933.1

56. GTP amine hydrolysis (spontaneous) (GTPHs)
   GTP + H+ + H2O → Ammonium + XTP  (cytosol)
   Genes: none (spontaneous)

57. Nucleoside triphosphate pyrophosphorylase (xtp) (NTPP11), EC 3.6.1.66
   H2O + XTP → H+ + Diphosphate + Xanthosine 5'-phosphate  (cytosol)
   Genes: WP_084684593.1

58. Nucleoside-diphosphate kinase (ATP:GDP) (NDPK1), EC 2.7.4.6
   ATP + GDP ⇌ ADP + GTP  (cytosol)
   Genes: WP_022796933.1

59. Nucleoside-diphosphate kinase (ATP:UDP) (NDPK2), EC 2.7.4.6
   ATP + UDP ⇌ ADP + UTP  (cytosol)
   Genes: WP_022796933.1

60. Ribonucleoside triphosphate reductase  UTP (RNTR4), EC 1.17.4.2
   Reduced thioredoxin + UTP → DUTP + H2O + Oxidized thioredoxin  (cytosol)
   Genes: WP_022796336.1

61. DUTP diphosphatase (DUTPDP), EC 3.6.1.23
   DUTP + H2O → DUMP + H+ + Diphosphate  (cytosol)
   Genes: WP_026501732.1

62. 5'-nucleotidase (dUMP) (NTD1), EC 3.1.3.89
   DUMP + H2O → Deoxyuridine + Phosphate  (cytosol)
   Genes: WP_022795333.1 or WP_084684534.1

63. Deoxyuridine kinase (ATP:Deoxyuridine) (DURIK1), EC 2.7.1.21
   ATP + Deoxyuridine → ADP + DUMP + H+  (cytosol)
   Genes: WP_022796434.1

64. Thymidylate synthase (TMDS), EC 2.1.1.45
   DUMP + 5,10-Methylenetetrahydrofolate → 7,8-Dihydrofolate + DTMP  (cytosol)
   Genes: WP_022797041.1 or WP_026501640.1

65. DTMP kinase (DTMPK), EC 2.7.4.9
   ATP + DTMP ⇌ ADP + DTDP  (cytosol)
   Genes: WP_022797106.1

66. Nucleoside-diphosphate kinase (ATP:dTDP) (NDPK4), EC 2.7.4.6
   ATP + DTDP ⇌ ADP + DTTP  (cytosol)
   Genes: WP_022796933.1

67. 5'-nucleotidase (dTMP) (NTD5), EC 3.1.3.89
   DTMP + H2O → Phosphate + Thymidine  (cytosol)
   Genes: WP_022795333.1 or WP_084684534.1

68. Thymidine kinase (ATP:thymidine) (TMDK1), EC 2.7.1.21
   ATP + Thymidine → ADP + DTMP + H+  (cytosol)
   Genes: WP_022796434.1

69. Uridylate kinase (dUMP) (URIDK2r), EC 2.7.4.9
   ATP + DUMP ⇌ ADP + DUDP  (cytosol)
   Genes: WP_022796450.1 or WP_022797106.1 or WP_026501524.1

70. Nucleoside-diphosphate kinase (ATP:dUDP) (NDPK6), EC 2.7.4.6
   ATP + DUDP ⇌ ADP + DUTP  (cytosol)
   Genes: WP_022796933.1

71. Nicotinate-nucleotide adenylyltransferase (NNATr), EC 2.7.7.18
   ATP + H+ + Nicotinate D-ribonucleotide ⇌ Deamino-NAD+ + Diphosphate  (cytosol)
   Genes: WP_084684478.1

72. 5'-nucleotidase (dCMP) (NTD3), EC 3.1.3.89
   DCMP + H2O → Deoxycytidine + Phosphate  (cytosol)
   Genes: WP_022795333.1

73. Deoxycytidine deaminase (DCYTD), EC 3.5.4.5
   Deoxycytidine + H+ + H2O → Deoxyuridine + Ammonium  (cytosol)
   Genes: WP_022796443.1

74. 5'-nucleotidase (dAMP) (NTD6), EC 3.1.3.89
   DAMP + H2O → Deoxyadenosine + Phosphate  (cytosol)
   Genes: WP_022795333.1

75. Deoxyadenosine deaminase (DADA), EC 3.5.4.4
   Deoxyadenosine + H+ + H2O → Deoxyinosine + Ammonium  (cytosol)
   Genes: WP_022796537.1

76. 5'-nucleotidase (dGMP) (NTD8), EC 3.1.3.89
   DGMP + H2O → Deoxyguanosine + Phosphate  (cytosol)
   Genes: WP_022795333.1

77. Nucleoside-triphosphatase (GTP) (NTP3), EC 3.6.5.6
   GTP + H2O → GDP + H+ + Phosphate  (cytosol)
   Genes: WP_022796022.1

78. Ribonucleoside-diphosphate reductase (ADP) (RNDR1), EC 1.17.4.1
   ADP + Reduced thioredoxin → DADP + H2O + Oxidized thioredoxin  (cytosol)
   Genes: WP_022797098.1

79. Ribonucleoside-diphosphate reductase (GDP) (RNDR2), EC 1.17.4.1
   GDP + Reduced thioredoxin → DGDP + H2O + Oxidized thioredoxin  (cytosol)
   Genes: WP_022797098.1 or (WP_022795683.1 and WP_022795684.1)

80. Ribonucleoside-diphosphate reductase (UDP) (RNDR4), EC 1.17.4.1
   Reduced thioredoxin + UDP → DUDP + H2O + Oxidized thioredoxin  (cytosol)
   Genes: WP_022797098.1

81. Ribonucleoside triphosphate reductase  ATP (RNTR1), EC 1.17.4.2
   ATP + Reduced thioredoxin → DATP + H2O + Oxidized thioredoxin  (cytosol)
   Genes: WP_022796336.1

82. Ribonucleoside triphosphate reductase  GTP (RNTR2), EC 1.17.4.2
   GTP + Reduced thioredoxin → DGTP + H2O + Oxidized thioredoxin  (cytosol)
   Genes: WP_022796336.1